A KEGG organism pathway
Organism: Tessaracoccus lacteus (Prokaryotes > Bacteria > Actinomycetota > Tessaracoccus)
The steps and any description are KEGG's general ones. This genome's genes are matched to them by orthology.
Only part of this genome's gene assignments is listed here.

[Reaction sequence 1 (genes listed for only part of it)]
Step 1: D-Glucose 1-phosphate => dTDP-glucose. dTTP + D-Glucose 1-phosphate <=> Diphosphate + dTDP-glucose (R02328, EC 2.7.7.24). Catalysed by glucose-1-phosphate thymidylyltransferase: QH948_00555.
Step 2: dTDP-glucose => dTDP-4-oxo-6-deoxy-D-glucose. dTDP-glucose <=> dTDP-4-oxo-6-deoxy-D-glucose + H2O (R06513, EC 4.2.1.46). Catalysed by dTDP-glucose 4,6-dehydratase: rfbB (QH948_12880).
Step 3: dTDP-4-oxo-6-deoxy-D-glucose => dTDP-4-dehydro-beta-L-rhamnose. Reaction R06514.
Step 4: dTDP-4-dehydro-beta-L-rhamnose => dTDP-L-rhamnose. Reaction R02777.

[Further reactions]
- GDP-mannose => GDP-4-dehydro-6-deoxy-D-mannose. GDP-mannose <=> GDP-4-dehydro-6-deoxy-D-mannose + H2O (R00888, EC 4.2.1.47). Catalysed by GDPmannose 4,6-dehydratase: gmd (QH948_11355).
- N-Acetyl-alpha-D-glucosamine 1-phosphate => UDP-N-acetyl-alpha-D-glucosamine. UTP + N-Acetyl-alpha-D-glucosamine 1-phosphate <=> Diphosphate + UDP-N-acetyl-alpha-D-glucosamine (R00416, EC 2.7.7.23). Catalysed by bifunctional UDP-N-acetylglucosamine pyrophosphorylase / glucosamine-1-phosphate N-acetyltransferase: glmU (QH948_11200).

The pathway described above: O-Antigen nucleotide sugar biosynthesis - Tessaracoccus lacteus
KEGG pathway tls00541
Class: Metabolism > Glycan biosynthesis and metabolism

[Modules complete in this genome]
- dTDP-L-Rha biosynthesis, Glc-1P => dTDP-L-Rha (M00793)
